FAD biosynthesis in Clostridium novyi NT

Class: Cofactor biosynthesis. Proteins placed by automatic annotation (unreviewed entries).

Sub-pathway: FAD from FMN
Step 1 of 1: FAD synthase (EC 2.7.7.2); riboflavin kinase (EC 2.7.1.26). Genes: ribF (NT01CX_2132, A0Q0Q3)
  FMN + ATP + H(+) = FAD + diphosphate [RHEA:17237]
  riboflavin + ATP = FMN + ADP + H(+) [RHEA:14357]
